Organism: Amnibacterium setariae. Proteins placed by automatic annotation (unreviewed entries).

Sub-pathway: menaquinol from 1,4-dihydroxy-2-naphthoate
Step 1 of 2: 1,4-dihydroxy-2-naphthoate polyprenyltransferase (EC 2.5.1.74). Genes: menA (D1781_14355, A0A3A1TZE5), menA (D1781_00040, A0A3A1U0M2)
  an all-trans-polyprenyl diphosphate + 1,4-dihydroxy-2-naphthoate + H(+) = a 2-demethylmenaquinol + CO2 + diphosphate [RHEA:26478]
Step 2 of 2: demethylmenaquinone methyltransferase (EC 2.1.1.163). Genes: menG (D1781_00015, A0A3A1U4F8)
  a 2-demethylmenaquinol + S-adenosyl-L-methionine = a menaquinol + S-adenosyl-L-homocysteine + H(+) [RHEA:42640]

Not placed at a step:
Member: o-succinylbenzoate synthase (EC 4.2.1.113). Genes: menC (D1781_00055, A0A3A1U975)
  (1R,6R)-6-hydroxy-2-succinyl-cyclohexa-2,4-diene-1-carboxylate = 2-succinylbenzoate + H2O [RHEA:10196]
Member: 2-succinyl-5-enolpyruvyl-6-hydroxy-3-cyclohexene-1-carboxylic-acid synthase (EC 2.2.1.9). Genes: menD (D1781_00025, A0A3A1U0Q4)
  isochorismate + 2-oxoglutarate + H(+) = 5-enolpyruvoyl-6-hydroxy-2-succinyl-cyclohex-3-ene-1-carboxylate + CO2 [RHEA:25593]
Member: 1,4-dihydroxy-2-naphthoyl-CoA synthase (EC 4.1.3.36). Genes: menB (D1781_00050, A0A3A1TYX5)
  2-succinylbenzoyl-CoA + H(+) = 1,4-dihydroxy-2-naphthoyl-CoA + H2O [RHEA:26562]

Pathway: menaquinone biosynthesis (quinol/quinone metabolism) in Amnibacterium setariae.
